Organism: Exilibacterium tricleocarpae. Proteins placed by automatic annotation (unreviewed entries).

Member: glycerol-3-phosphate dehydrogenase [NAD(P)(+)] (EC 1.1.1.94); glycerol-3-phosphate dehydrogenase (NAD(+)) (EC 1.1.1.8). Genes: gpsA (FKG94_25225, A0A545SRV3)
  sn-glycerol 3-phosphate + NAD(+) = dihydroxyacetone phosphate + NADH + H(+) [RHEA:11092]
  sn-glycerol 3-phosphate + NADP(+) = dihydroxyacetone phosphate + NADPH + H(+) [RHEA:11096]

Pathway: glycerophospholipid metabolism (membrane lipid metabolism) in Exilibacterium tricleocarpae.
